# Exopolysaccharide biosynthesis - Corynebacterium epidermidicanis
KEGG pathway cei00543
Organism: Corynebacterium epidermidicanis (Prokaryotes > Bacteria > Actinomycetota > Corynebacterium)
The steps and any description are KEGG's general ones. This genome's genes are matched to them by orthology.
Class: Metabolism > Glycan biosynthesis and metabolism

## Genes
  CEPID_05070: glycosyl trasferase [K02851; EC 2.7.8.33, 2.7.8.35]
  cysE (CEPID_10290): serine O-acetyltransferase [K00640; EC 2.3.1.30]
